Organism: Azospira oryzae PS, genome GCF_000236665.1 (Betaproteobacteria); 6 of 9 orthologous groups of one pathway present.

- NadB, Aspartate oxidase (COG0029; EC 1.4.3.16): DSUI_RS11945 (WP_014237504.1, 525 aa)
  L-aspartate + O2 = iminosuccinate + H2O2
- NadA, Quinolinate synthase (COG0379; EC 2.5.1.72): DSUI_RS05040 (WP_014236146.1, 365 aa)
  iminosuccinate + dihydroxyacetone phosphate = quinolinate + phosphate + 2 H2O + H(+)
- NadC, Nicotinate-nucleotide pyrophosphorylase (COG0157; EC 2.4.2.19): DSUI_RS02740 (WP_014235677.1, 296 aa), DSUI_RS14190 (WP_014237917.1, 294 aa)
  nicotinate beta-D-ribonucleotide + CO2 + diphosphate = quinolinate + 5-phospho-alpha-D-ribose 1-diphosphate + 2 H(+)
- NadD, Nicotinate mononucleotide adenylyltransferase (COG1057; EC 2.7.7.18): DSUI_RS02180 (WP_043797643.1, 221 aa)
  nicotinate beta-D-ribonucleotide + ATP + H(+) = deamido-NAD(+) + diphosphate
- NadE, NAD+ synthase (COG0171; EC 6.3.1.5): DSUI_RS08230 (WP_014236772.1, 541 aa)
  deamido-NAD(+) + NH4(+) + ATP = AMP + diphosphate + NAD(+) + H(+)
- PncC, Nicotinamide mononucleotide deamidase (COG1546; EC 3.5.1.42): DSUI_RS03455 (WP_014235820.1, 171 aa)
  beta-nicotinamide D-ribonucleotide + H2O = nicotinate beta-D-ribonucleotide + NH4(+)
Not found in this genome: PncB (COG1488), NadR (COG1056), NadR3 (COG3172)

Pathway or system: NAD biosynthesis.
